Organism: Zea mays CML228
Source: MaizeGDB_E2P2_CML228 E2P2 pathway table (computationally predicted pathway/genome database)

Reaction steps:
1. all-trans-lycopene => γ-carotene (EC 5.5.1.19)
   no enzyme is linked to this step in the database
2. γ-carotene => β-carotene (EC 5.5.1.19)
   enzyme: lycopene beta-cyclase, encoded by Zm00022ab180980, Zm00022ab238190

Genes (2): Zm00022ab180980, Zm00022ab238190

The pathway described above is: β-carotene biosynthesis

Identifier: PWY-5943
Pathway class: C40 Carotenoid Biosynthesis
Evidence in the reference record: computational, experimental
References: PMID 9391170

Summary (from the reference record of this pathway):
General information: Carotenoids with cyclic ends are integral constituents of plants, algae and cyanobacteria photosynthetic reaction centers. Animals, including humans, cannot synthesize carotenoids, although they are an essential source of retinoids and vitamin A. These isoprenoids pigments are lipid-soluble and are involved in a variety of functions including: protection against photooxidative stress through energy-dissipation of excess light absorbed by the antenna pigments; light-harvest for photosynthesis; the prominent lutein, as well as zeaxanthin, are involved in the reduction of cataract and macular degeneration; others are exploited as coloring agents in flowers and fruits to attract pollinators (and in industry as food colorant) and agents of seed dispersal; finally they are precursors for the plant growth hormone abscisic acid and vitamin A (for a succinct review of the applications of carotenoids, see [PMID 15012246]). Carotenoids are C40 isoprenoids which consist of eight isoprene units and can be divided in two major groups: carotene and xanthophylls. Carotenes are linear or cyclized hydrocarbons such as lycopene, α-carotene and β-carotene. Xanthophylls are oxygenated derivatives (epoxy, keto or hydroxyl groups) of carotenes; for example: lutein, zeaxanthin. The carotenoid composition varies from species to species; the concentration and composition of xanthophylls are affected by light intensity and the accumulation of specific carotenoids in fruit and flower chromoplasts is a highly, developmentally regulated process [PMID 12232210, 8485401]. Important carotenoids variations are observed during fruit ripening (for review, see [PMID 10205893]). Higher plant chloroplasts typically accumulate lutein, β-carotene, violaxanthin and neoxanthin in the thylakoid membrane-bound photosystems [PMID 1885603]. β-Carotene is generally found in the reaction center where it plays a critical photoprotective role by quenching triplet chlorophyll and singlet oxygen, and can undergo rapid degradation during photooxidation. Adjacent to the reaction centers, in the core complex proteins, β-carotene and lutein can be found [PMID 1885603, 8444169]. Finally, the surrounding antenna complexes contain xanthophylls (lutein, violaxanthin and neoxanthin) [PMID 1885603, 8444169]. In the chromoplasts of ripening fruits and flower petals, and in the chloroplasts of senescing leaves, the carotenoids are found in membranes or in oil bodies or other structures within the stroma. This pathway: An important branch-point in the biosynthesis of carotenoids lies in the cyclization of the linear, pink all-trans-lycopene into carotenes with all-β-, all-ε- or mixed β and ε rings. The cyclization reactions are catalyzed by lycopene β- or ε-cyclases. These cyclases all share a conserved amino acid sequence signature and bind dinucleotides such as FAD and NADP [PMID 8837512], but otherwise share little resemblance. A single cyclization performed by a lycopene β-cyclase adds a β ring at one end, resulting in γ-carotene. A second cyclization at the other end produces all-trans-β-carotene.
